Ubiquinone biosynthesis in Pseudomonas trivialis

Class: Cofactor biosynthesis. Proteins placed by automatic annotation (unreviewed entries).

Member: chorismate lyase (EC 4.1.3.40). Genes: ubiC (AA957_14965, A0A0H5ABE5)
  chorismate = 4-hydroxybenzoate + pyruvate [RHEA:16505]
Member: 4-hydroxybenzoate polyprenyltransferase (EC 2.5.1.39). Genes: ubiA (AA957_14960, A0A0H5ASQ8)
  all-trans-octaprenyl diphosphate + 4-hydroxybenzoate = 4-hydroxy-3-(all-trans-octaprenyl)benzoate + diphosphate [RHEA:27782]
Member: 2-methoxy-6-polyprenyl-1,4-benzoquinol methylase (EC 2.1.1.201); demethylmenaquinone methyltransferase (EC 2.1.1.163). Genes: ubiE (AA957_12135, A0A0H5A734)
  a 2-methoxy-6-(all-trans-polyprenyl)benzene-1,4-diol + S-adenosyl-L-methionine = a 5-methoxy-2-methyl-3-(all-trans-polyprenyl)benzene-1,4-diol + S-adenosyl-L-homocysteine + H(+) [RHEA:28286]
  a 2-demethylmenaquinol + S-adenosyl-L-methionine = a menaquinol + S-adenosyl-L-homocysteine + H(+) [RHEA:42640]
Member: 4-hydroxy-3-polyprenylbenzoate decarboxylase (EC 4.1.1.98). Genes: ubiD (AA957_15620, A0A0H5A8V0)
  a 4-hydroxy-3-(all-trans-polyprenyl)benzoate + H(+) = a 2-(all-trans-polyprenyl)phenol + CO2 [RHEA:41680]
Member: 3-demethylubiquinol 3-O-methyltransferase (EC 2.1.1.64); 2-polyprenyl-6-hydroxyphenol methylase (EC 2.1.1.222). Genes: ubiG (AA957_05980, A0A0H5A450)
  a 3-demethylubiquinol + S-adenosyl-L-methionine = a ubiquinol + S-adenosyl-L-homocysteine + H(+) [RHEA:44380]
  a 3-(all-trans-polyprenyl)benzene-1,2-diol + S-adenosyl-L-methionine = a 2-methoxy-6-(all-trans-polyprenyl)phenol + S-adenosyl-L-homocysteine + H(+) [RHEA:31411]
Member: 3-demethoxyubiquinol 3-hydroxylase (EC 1.14.99.60). Genes: coq7 (AA957_17250, A0A0H5ADV4)
  a 5-methoxy-2-methyl-3-(all-trans-polyprenyl)benzene-1,4-diol + AH2 + O2 = a 3-demethylubiquinol + A + H2O [RHEA:50908]
Other members. Genes: ubiB (AA957_12145, A0A0H5A7D7), AA957_15700 (A0A0H5A8W5), AA957_15710 (A0A0H5A957), ubiJ (AA957_12140, A0A0H5AB40), ubiK (AA957_15350, A0A0H5ACP4), ubiU (AA957_26665, A0A0H5AEN1), ubiT (AA957_26675, A0A0H5AH82), ubiV (AA957_26670, A0A0H5AYB8)
